Ribosome 30S subunit in Methanospirillum hungatei JF-1

Genome GCF_000013445.1 (Euryarchaeota); 15 of 21 orthologous groups present.

- RpsB, Ribosomal protein S2 (COG0052): MHUN_RS15115 (WP_011449837.1, 202 aa)
- RpsC, Ribosomal protein S3 (COG0092): MHUN_RS11680 (WP_011449210.1, 237 aa)
- RpsD, Ribosomal protein S4 or related protein (COG0522): MHUN_RS15160 (WP_011449846.1, 181 aa)
- RpsE, Ribosomal protein S5 (COG0098): MHUN_RS11610 (WP_011449196.1, 205 aa)
- RpsG, Ribosomal protein S7 (COG0049): MHUN_RS14770 (WP_011449775.1, 194 aa)
- RpsH, Ribosomal protein S8 (COG0096): MHUN_RS11635 (WP_011449201.1, 130 aa)
- RpsI, Ribosomal protein S9 (COG0103): MHUN_RS15135 (WP_048067601.1, 133 aa)
- RpsJ, Ribosomal protein S10 (COG0051): MHUN_RS08325 (WP_011448589.1, 102 aa)
- RpsK, Ribosomal protein S11 (COG0100): MHUN_RS15155 (WP_011449845.1, 131 aa)
- RpsL, Ribosomal protein S12 (COG0048): MHUN_RS14775 (WP_011449776.1, 142 aa)
- RpsM, Ribosomal protein S13 (COG0099): MHUN_RS15165 (WP_011449847.1, 151 aa)
- RpsN, Ribosomal protein S14 (COG0199): MHUN_RS18360 (WP_011449202.1, 56 aa)
- RpsO, Ribosomal protein S15P/S13E (COG0184): MHUN_RS13095 (WP_011449469.1, 152 aa)
- RpsQ, Ribosomal protein S17 (COG0186): MHUN_RS11665 (WP_011449207.1, 108 aa)
- RpsS, Ribosomal protein S19 (COG0185): MHUN_RS11690 (WP_011449212.1, 137 aa)
Not found in this genome: RpsA (COG0539), RpsF (COG0360), RpsP (COG0228), RpsR (COG0238), RpsT (COG0268), RpsU (COG0828)
